N(7)-methylguanine-tRNA biosynthesis in Methylobacterium nodulans ORS 2060

Class: tRNA modification. Proteins placed by automatic annotation (unreviewed entries).

Member: tRNA (guanine(46)-N(7))-methyltransferase (EC 2.1.1.33). Genes: trmB (Mnod_5907, B8IST6)
  guanosine(46) in tRNA + S-adenosyl-L-methionine = N(7)-methylguanosine(46) in tRNA + S-adenosyl-L-homocysteine [RHEA:42708]
